MapMan bin: Protein translocation > nucleus > nuclear pore complex (NPC) > central subcomplex
Species: Marchantia polymorpha
Database: MapMan bin assignment (MapMan store resource 538)
Identifier: 23.5.1.6
Parent bin: Protein translocation > nucleus > nuclear pore complex (NPC)
Child terms with annotated genes: Protein translocation > nucleus > nuclear pore complex (NPC) > central subcomplex > nucleoporin (NUP98) (1); Protein translocation > nucleus > nuclear pore complex (NPC) > central subcomplex > nucleoporin (NUP62) (1); Protein translocation > nucleus > nuclear pore complex (NPC) > central subcomplex > nucleoporin (NUP58) (2); Protein translocation > nucleus > nuclear pore complex (NPC) > central subcomplex > nucleoporin (NUP54) (1); Protein translocation > nucleus > nuclear pore complex (NPC) > central subcomplex > nucleoporin (NUP35) (1)

Protein translocation > nucleus > nuclear pore complex (NPC) > central subcomplex > nucleoporin (NUP98) (1):
mapoly0028s0046

Protein translocation > nucleus > nuclear pore complex (NPC) > central subcomplex > nucleoporin (NUP62) (1):
- mapoly0005s0221

Protein translocation > nucleus > nuclear pore complex (NPC) > central subcomplex > nucleoporin (NUP58) (2):
mapoly0016s0112, mapoly0027s0041

Protein translocation > nucleus > nuclear pore complex (NPC) > central subcomplex > nucleoporin (NUP54) (1):
mapoly0010s0010

Protein translocation > nucleus > nuclear pore complex (NPC) > central subcomplex > nucleoporin (NUP35) (1):
- mapoly0014s0033
